Glycine, serine and threonine metabolism in unclassified Lachnoclostridium (metagenomic species pangenome msp_0693)
Subsystem of Gut microbiome atlas model msp_0693, a genome-scale metabolic model of unclassified Lachnoclostridium (metagenomic species pangenome msp_0693). It holds 16 reactions.
The model file names no subsystems; reactions are grouped by the subsystem or pathway that their identifiers have in BiGG, VMH, KEGG or MetaCyc, so a group may be only a fragment of its pathway.

- ATP + L-Aspartate + H+ <=> ADP + 4-Phospho-L-aspartate in the cytosol. ATP:L-aspartate 4-phosphotransferase (EC 2.7.2.4), no gene assigned.
- NADP + Phosphate + L-Aspartate4-semialdehyde <=> NADPH + 4-Phospho-L-aspartate in the cytosol. L-Aspartate-4-semialdehyde:NADP+ oxidoreductase (phosphorylating) (EC 1.2.1.11), no gene assigned.
- H2O + Cystathionine <=> NH3 + L-Cysteine + 2-Oxobutyrate in the cytosol. L-Cystathionine Lysteine-lyase (deaminating) (EC 4.4.1.1), no gene assigned.
- L-Allothreonine => Glycine + Acetaldehyde in the cytosol. L-Allothreonine acetaldehyde-lyase (EC 4.1.2.5), no gene assigned.
- 2-Oxoglutarate + Glycine <=> L-Glutamate + Glyoxalate in the cytosol. Glycine:2-oxoglutarate aminotransferase (EC 2.6.1.4), no gene assigned.
- 2-Oxoglutarate + phosphoserine <=> L-Glutamate + 3-Phosphonooxypyruvate in the cytosol. 3-Phosphoserine:2-oxoglutarate aminotransferase (EC 2.6.1.52), no gene assigned.
- L-Glutamate + L-Aspartate4-semialdehyde <=> 2-Oxoglutarate + L-2,4-Diaminobutyrate in the cytosol. L-2,4-diaminobutyrate:2-oxoglutarate 4-aminotransferase (EC 2.6.1.76), no gene assigned.
- H+ + L-2,4-Diaminobutyrate => CO2 + 1,3-Propanediamine in the cytosol. L-2,4-diaminobutanoate carboxy-lyase (EC 4.1.1.86), no gene assigned.
- NADH + H+ + 3-Phosphonooxypyruvate => NAD + 3-Phosphoglycerate in the cytosol. 3-Phospho-D-glycerate:NAD+ 2-oxidoreductase (EC 1.1.1.95), no gene assigned.
- Glyoxalate + L-Serine <=> Glycine + Hydroxypyruvate in the cytosol. L-Serine:glyoxylate aminotransferase (EC 2.6.1.45), no gene assigned.
- Glycine + Acetaldehyde => L-Threonine in the cytosol. L-Threonine acetaldehyde-lyase (EC 4.1.2.5), no gene assigned.
- L-Threonine => NH3 + 2-Oxobutyrate in the cytosol. L-threonine ammonia-lyase (EC 4.3.1.19), no gene assigned.
- H2O + Glycine + 5-10-Methylenetetrahydrofolate <=> L-Serine + Tetrahydrofolate in the cytosol. 5,10-Methylenetetrahydrofolate:glycine hydroxymethyltransferase (EC 2.1.2.1), no gene assigned.
- L-Serine => NH3 + Pyruvate in the cytosol. L-serine ammonia-lyase (EC 4.2.1.13, 4.3.1.15, 4.3.1.17, 4.3.1.19), no gene assigned.
- Pyruvate + L-Serine <=> L-Alanine + Hydroxypyruvate in the cytosol. L-Serine:pyruvate aminotransferase (EC 2.6.1.51), no gene assigned.
- L-Serine + Indoleglycerol phosphate => H2O + L-Tryptophan + Glyceraldehyde3-phosphate in the cytosol. L-Serine hydro-lyase (adding indoleglycerol-phosphate) (EC 4.2.1.20), no gene assigned.